Organism: Rattus norvegicus (translated from human by orthology)

Regulation collected from pathway and interaction resources:
- A6JAL2 acts on [this gene product] [HPRD, HPRD-phos, SPIKE; PMID 10209959, 10759471, 11317942, 9042371, 9261179, 9428387, 16189514]
- A6JAL5 acts on [this gene product] [HPRD, HPRD-phos, SPIKE; PMID 10209959, 10759471, 11317942, 9042371, 9261179, 9428387, 16189514]
- ENSRNOG00000069479 acts on [this gene product] [HPRD, HPRD-phos, SPIKE; PMID 10209959, 10759471, 11317942, 9042371, 9261179, 9428387, 16189514]
- Klk1b3 acts on [this gene product] [HPRD, HPRD-phos, SPIKE; PMID 10209959, 10759471, 11317942, 9042371, 9261179, 9428387, 16189514]
- Klk1c12 acts on [this gene product] [HPRD, HPRD-phos, SPIKE; PMID 10209959, 10759471, 11317942, 9042371, 9261179, 9428387, 16189514]
- Klk1c2 acts on [this gene product] [HPRD, HPRD-phos, SPIKE; PMID 10209959, 10759471, 11317942, 9042371, 9261179, 9428387, 16189514]
- Klk1c3 acts on [this gene product] [HPRD, HPRD-phos, SPIKE; PMID 10209959, 10759471, 11317942, 9042371, 9261179, 9428387, 16189514]
- Klk1c4 acts on [this gene product] [HPRD, HPRD-phos, SPIKE; PMID 10209959, 10759471, 11317942, 9042371, 9261179, 9428387, 16189514]
- Klk1c6 acts on [this gene product] [HPRD, HPRD-phos, SPIKE; PMID 10209959, 10759471, 11317942, 9042371, 9261179, 9428387, 16189514]
- Klk1c9 acts on [this gene product] [HPRD, HPRD-phos, SPIKE; PMID 10209959, 10759471, 11317942, 9042371, 9261179, 9428387, 16189514]
- Klk5l1 acts on [this gene product] [HPRD, HPRD-phos, SPIKE; PMID 10209959, 10759471, 11317942, 9042371, 9261179, 9428387, 16189514]
- Erbb2 acts on [this gene product] [HPRD, PhosphoPoint; PMID 10829039]
- Mmp1 acts on [this gene product] [HPRD, HPRD-phos; PMID 1311327]
- Mmp1b acts on [this gene product] [HPRD, HPRD-phos; PMID 1311327]
- Jun (Transcription factor Jun) inhibits (majority of sources) or activates [this gene product] [GEREDB, NFIRegulomeDB, SIGNOR, DoRothEA confidence D; PMID 10828073, 11027208, 16303762, 16565071]
- A6KQK1 induces transcription of [this gene product] [ExTRI, NTNU.Curated; PMID 22246292]
- Ctnnb1 induces transcription of [this gene product] [TFactS; PMID 12782598]
- Foxj1 induces transcription of [this gene product] [ExTRI, NTNU.Curated; PMID 9096351]
- Nfkb1 represses transcription of [this gene product] [DoRothEA-A, NFIRegulomeDB, PAZAR, RegNetwork, TRED, TRRUST, DoRothEA confidence A; PMID 11027208]
- Ppard induces transcription of [this gene product] [ExTRI, GEREDB, NTNU.Curated; PMID 17461989]
- Rela represses transcription of [this gene product] [TRRUST, DoRothEA confidence D; PMID 11027208]
- Cleavage at Leu385 by Klk1c6 [HPRD; PMID 10209959]; A6JAL5 [HPRD; PMID 10209959]; A6JAL2 [HPRD; PMID 10209959]; Klk1c3 [HPRD; PMID 10209959]; Klk1b3 [HPRD; PMID 10209959]; Klk1c9 [HPRD; PMID 10209959]; Klk1c12 [HPRD; PMID 10209959]; Klk1c4 [HPRD; PMID 10209959]; ENSRNOG00000069479 [HPRD; PMID 10209959]; Klk5l1 [HPRD; PMID 10209959]; Klk1c2 [HPRD; PMID 10209959]
- Binding partners, no direction known: A6JM90 [HPRD, Lit-BM-17, SPIKE; PMID 14668352]; Adamts4 [HPRD, InnateDB; PMID 16099106]; App [HPRD, SPIKE; PMID 10048303, 2190106, 16189514]; Ctrb1 [HPRD, SPIKE; PMID 2435303, 16189514]; Ctsg [HINT, HPRD, SPIKE; PMID 15131125, 33961781, 10512690, 8849841, 9698370, 16189514]; [this gene product] [HINT, HPRD; PMID 2016749, 29760101, 31103428, 9521649, 14668352]

Target: Serpina3n
Identifier: P09006
Protein name: Serine protease inhibitor A3N